EMBL GEMs Lactobacillus coryniformis subsp coryniformis KCTC 3167 DSM 20001: Oxidative Phosphorylation
Organism: Lactobacillus coryniformis subsp coryniformis KCTC 3167 DSM 20001
14 reactions and 17 genes.
The model file names no subsystems; reactions are grouped by the subsystem or pathway that their identifiers have in BiGG, VMH, KEGG or MetaCyc, so a group may be only a fragment of its pathway.

reaction | equation | compartment | EC | gene rule | PMID
Calcium transport via ABC system | ATP [cytosol] + H2O [cytosol] + Calcium [extracellular space] => ADP [cytosol] + Calcium [cytosol] + H+ [cytosol] + Phosphate [cytosol] | several | 3.6.3.8 | WP_003678113.1 or WP_010009234.1 | -
Glycerol-3-phosphate dehydrogenase (ubiquinone-8) | Glycerol 3-phosphate + Ubiquinone-8 => Dihydroxyacetone phosphate + Ubiquinol-8 | cytosol | - | WP_010011496.1 | -
D-lactate dehydrogenase | D-Lactate + Ubiquinone-8 => Pyruvate + Ubiquinol-8 | cytosol | - | WP_010010295.1 | -
Pyruvate oxidase | H2O + Pyruvate + Ubiquinone-8 => Acetate + CO2 + Ubiquinol-8 | cytosol | - | WP_010012032.1 | -
L-Lactate dehydrogenase (ubiquinone) | L-Lactate + Ubiquinone-8 => Pyruvate + Ubiquinol-8 | cytosol | 1.1.2.3 | WP_003678831.1 and WP_010012066.1 and WP_010012068.1 | -
NADPH Quinone Reductase (Ubiquinone-8) | H+ + Nicotinamide adenine dinucleotide phosphate - reduced + Ubiquinone-8 => Nicotinamide adenine dinucleotide phosphate + Ubiquinol-8 | cytosol | - | WP_010008956.1 or WP_010009031.1 | -
Nitrate reductase (Ubiquinol-8) | 2 H+ [cytosol] + Nitrate [cytosol] + Ubiquinol-8 [cytosol] => H2O [cytosol] + Nitrite [cytosol] + Ubiquinone-8 [cytosol] + 2 H+ [extracellular space] | several | - | WP_003679793.1 and WP_003679795.1 and WP_010011286.1 and WP_010011288.1 | -
QRr | H+ + Nicotinamide adenine dinucleotide phosphate - reduced + Ubiquinone => Nicotinamide adenine dinucleotide phosphate + Ubiquinol | cytosol | - | WP_010009031.1 | -
Thioredoxin reductase (NADPH) | H+ + Nicotinamide adenine dinucleotide phosphate - reduced + Oxidized thioredoxin => Nicotinamide adenine dinucleotide phosphate + Reduced thioredoxin | cytosol | 1.8.1.9 | WP_003679788.1 or WP_010009022.1 or WP_010011687.1 | -
Dimethyl sulfoxide reductase (Demethylmenaquinol 8) | 2-Demethylmenaquinol 8 [cytosol] + Dimethyl sulfoxide [extracellular space] => 2-Demethylmenaquinone 8 [cytosol] + Dimethyl sulfide [extracellular space] + H2O [extracellular space] | several | - | - | -
Glycerol-3-phosphate dehydrogenase (demethylmenaquinone-8) | 2-Demethylmenaquinone 8 + Glycerol 3-phosphate => 2-Demethylmenaquinol 8 + Dihydroxyacetone phosphate | cytosol | 1.1.99.5 | WP_010011496.1 | -
Glycerol-3-phosphate dehydrogenase (menaquinone-8) | Glycerol 3-phosphate + Menaquinone 8 => Dihydroxyacetone phosphate + Menaquinol 8 | cytosol | - | WP_010011496.1 | -
Nitrate reductase (Menaquinol-8) | 2 H+ [cytosol] + Menaquinol 8 [cytosol] + Nitrate [cytosol] => H2O [cytosol] + Menaquinone 8 [cytosol] + Nitrite [cytosol] + 2 H+ [extracellular space] | several | - | WP_003679793.1 and WP_003679795.1 and WP_010011286.1 and WP_010011288.1 | -
L-Lactate dehydrogenase (menaquinone) | L-Lactate + Menaquinone 8 => Menaquinol 8 + Pyruvate | cytosol | 1.1.2.3 | WP_003678831.1 and WP_010012066.1 and WP_010012068.1 | -

Genes: WP_003678113.1, WP_010009234.1, WP_010011496.1, WP_010010295.1, WP_003678831.1, WP_010012066.1, WP_010012068.1, WP_010008956.1, WP_010009031.1, WP_003679793.1, WP_003679795.1, WP_010011286.1, WP_010011288.1, WP_010012032.1, WP_003679788.1, WP_010009022.1, WP_010011687.1